Lelliottia_amnigena_S18_bc18_testmultiplegenomes (TheMEMOLab/SalmonMicrobialGenomeAtlas_SMGA): Pentose phosphate pathway
Organism: Lelliottia amnigena
25 reactions and 30 genes.

1. Deoxyribokinase (DRBK), EC 2.7.1.15
   ATP + 2-deoxy-D-ribose -> 2-deoxy-D-ribose 5-phosphate(2-) + ADP + H+  (cytosol)
   Genes: Lelliottia_amnigena_S18_bc18__testmultiplegenomes.RAST.CDS.2797

2. 2-Deoxy-D-ribose-5-phosphate acetaldehyde-lyase (DRPAr)
   2-deoxy-D-ribose 5-phosphate(2-) <-> Acetaldehyde + Glyceraldehyde 3-phosphate  (cytosol)
   Genes: Lelliottia_amnigena_S18_bc18__testmultiplegenomes.RAST.CDS.3496

3. 2-dehydro-3-deoxy-D-gluconate-6-phosphate (EDA_R)
   2-Dehydro-3-deoxy-D-gluconate 6-phosphate <-> Glyceraldehyde 3-phosphate + Pyruvate  (cytosol)
   Genes: Lelliottia_amnigena_S18_bc18__testmultiplegenomes.RAST.CDS.664

4. Transaldolase (TALA), EC 2.2.1.2
   Glyceraldehyde 3-phosphate + Sedoheptulose 7-phosphate <-> D-Erythrose 4-phosphate + D-Fructose 6-phosphate  (cytosol)
   Genes: Lelliottia_amnigena_S18_bc18__testmultiplegenomes.RAST.CDS.3529 or Lelliottia_amnigena_S18_bc18__testmultiplegenomes.RAST.CDS.1398 or Lelliottia_amnigena_S18_bc18__testmultiplegenomes.RAST.CDS.1397

5. Sedoheptulose 1,7-bisphosphate D-glyceraldehyde-3-phosphate-lyase (FBA3), EC 4.1.2, 4.1.2.13
   Sedoheptulose 1,7-bisphosphate <-> Dihydroxyacetone phosphate + D-Erythrose 4-phosphate  (cytosol)
   Genes: Lelliottia_amnigena_S18_bc18__testmultiplegenomes.RAST.CDS.1901 or Lelliottia_amnigena_S18_bc18__testmultiplegenomes.RAST.CDS.1102

6. Transketolase (TKT2), EC 2.2.1.1
   D-Erythrose 4-phosphate + D-xylulose 5-phosphate(2-) <-> D-Fructose 6-phosphate + Glyceraldehyde 3-phosphate  (cytosol)
   Genes: (Lelliottia_amnigena_S18_bc18__testmultiplegenomes.RAST.CDS.1399 or Lelliottia_amnigena_S18_bc18__testmultiplegenomes.RAST.CDS.1904 or Lelliottia_amnigena_S18_bc18__testmultiplegenomes.RAST.CDS.1400) or Lelliottia_amnigena_S18_bc18__testmultiplegenomes.RAST.CDS.1295 or Lelliottia_amnigena_S18_bc18__testmultiplegenomes.RAST.CDS.1296

7. Transketolase (TKT1), EC 2.2.1.1
   alpha-D-Ribose 5-phosphate + D-xylulose 5-phosphate(2-) <-> Glyceraldehyde 3-phosphate + Sedoheptulose 7-phosphate  (cytosol)
   Genes: (Lelliottia_amnigena_S18_bc18__testmultiplegenomes.RAST.CDS.1400 or Lelliottia_amnigena_S18_bc18__testmultiplegenomes.RAST.CDS.1904 or Lelliottia_amnigena_S18_bc18__testmultiplegenomes.RAST.CDS.1399) or Lelliottia_amnigena_S18_bc18__testmultiplegenomes.RAST.CDS.1295 or Lelliottia_amnigena_S18_bc18__testmultiplegenomes.RAST.CDS.1296

8. ATPSedoheptulose 7-phosphate 1-phosphotransferase (PFK_3), EC 2.7.1, 2.7.1.11
   ATP + Sedoheptulose 7-phosphate -> ADP + H+ + Sedoheptulose 1,7-bisphosphate  (cytosol)
   Genes: Lelliottia_amnigena_S18_bc18__testmultiplegenomes.RAST.CDS.2721

9. 2-Deoxy-D-Ribose 1-Phosphate 1, 5-Phosphomutase Ec:5.4.2.7 (r0570)
   2-Deoxy-D-ribose 1-phosphate <-> 2-deoxy-D-ribose 5-phosphate(2-)  (cytosol)
   Genes: Lelliottia_amnigena_S18_bc18__testmultiplegenomes.RAST.CDS.3498

10. Glucose 6-Phosphate Dehydrogenase (G6PDH2r), EC 1.1.1.363, 1.1.1.49
   D-Glucose 6-phosphate + NADP+ <-> 6-phospho-D-glucono-1,5-lactone + H+ + NADPH  (cytosol)
   Genes: Lelliottia_amnigena_S18_bc18__testmultiplegenomes.RAST.CDS.667 or Lelliottia_amnigena_S18_bc18__testmultiplegenomes.RAST.CDS.666

11. 6-Phosphogluconolactonase (PGL), EC 3.1.1.31
   6-phospho-D-glucono-1,5-lactone + H2O -> 6-Phospho-D-gluconate + H+  (cytosol)
   Genes: Lelliottia_amnigena_S18_bc18__testmultiplegenomes.RAST.CDS.4234

12. 6-phosphogluconate dehydratase (EDD), EC 4.2.1.12
   6-Phospho-D-gluconate -> 2-Dehydro-3-deoxy-D-gluconate 6-phosphate + H2O  (cytosol)
   Genes: Lelliottia_amnigena_S18_bc18__testmultiplegenomes.RAST.CDS.665

13. Phosphogluconate Dehydrogenase (GND), EC 1.1.1.351, 1.1.1.44
   6-Phospho-D-gluconate + NADP+ -> CO2 + NADPH + D-ribulose 5-phosphate(2-)  (cytosol)
   Genes: Lelliottia_amnigena_S18_bc18__testmultiplegenomes.RAST.CDS.1008 or Lelliottia_amnigena_S18_bc18__testmultiplegenomes.RAST.CDS.1008

14. Ribulose 5-Phosphate 3-Epimerase (RPE), EC 5.1.3.1
   D-ribulose 5-phosphate(2-) <-> D-xylulose 5-phosphate(2-)  (cytosol)
   Genes: Lelliottia_amnigena_S18_bc18__testmultiplegenomes.RAST.CDS.2410

15. Ribose-5-Phosphate Isomerase (RPI), EC 5.3.1.6
   alpha-D-Ribose 5-phosphate <-> D-ribulose 5-phosphate(2-)  (cytosol)
   Genes: Lelliottia_amnigena_S18_bc18__testmultiplegenomes.RAST.CDS.1896

16. phosphogluconate dehydrogenase, NAD-dependent (GND2)
   6-Phospho-D-gluconate + NAD+ -> CO2 + NADH + D-ribulose 5-phosphate(2-)  (cytosol)
   Genes: Lelliottia_amnigena_S18_bc18__testmultiplegenomes.RAST.CDS.1008

17. Glucose dehydrogenase (ubiquinone-8 as acceptor) (GLCDe)
   D-glucose [extracellular space] + H2O [extracellular space] + Ubiquinone-8 [cytosol] -> D-gluconate [extracellular space] + H+ [extracellular space] + Ubiquinol-8 [cytosol]
   Genes: Lelliottia_amnigena_S18_bc18__testmultiplegenomes.RAST.CDS.4320 or Lelliottia_amnigena_S18_bc18__testmultiplegenomes.RAST.CDS.3649

18. gluconokinase (GNK), EC 2.7.1.12
   ATP + D-gluconate -> 6-Phospho-D-gluconate + ADP + H+  (cytosol)
   Genes: Lelliottia_amnigena_S18_bc18__testmultiplegenomes.RAST.CDS.2470

19. Phosphopentomutase (PPM), EC 5.4.2, 5.4.2.2, 5.4.2.7
   alpha-D-Ribose 1-phosphate <-> alpha-D-Ribose 5-phosphate  (cytosol)
   Genes: Lelliottia_amnigena_S18_bc18__testmultiplegenomes.RAST.CDS.3498

20. Phosphoribosylpyrophosphate Synthetase (PRPPS), EC 2.7.6.1
   ATP + alpha-D-Ribose 5-phosphate <-> AMP + H+ + 5-Phospho-alpha-D-ribose 1-diphosphate  (cytosol)
   Genes: Lelliottia_amnigena_S18_bc18__testmultiplegenomes.RAST.CDS.543

21. ribose-1,5-bisphosphokinase (R15BPK), EC 2.7.4.23
   ATP + D-Ribose 1,5-bisphosphate -> ADP + 5-Phospho-alpha-D-ribose 1-diphosphate  (cytosol)
   Genes: Lelliottia_amnigena_S18_bc18__testmultiplegenomes.RAST.CDS.3201 or Lelliottia_amnigena_S18_bc18__testmultiplegenomes.RAST.CDS.3202

22. Ribokinase (RBK), EC 2.7.1.15
   ATP + D-ribose -> ADP + H+ + alpha-D-Ribose 5-phosphate  (cytosol)
   Genes: Lelliottia_amnigena_S18_bc18__testmultiplegenomes.RAST.CDS.2797

23. D-Ribulokinase (RBK_D)
   ATP + D-ribulose -> ADP + H+ + D-ribulose 5-phosphate(2-)  (cytosol)
   Genes: Lelliottia_amnigena_S18_bc18__testmultiplegenomes.RAST.CDS.3580

24. L-ribulokinase (L-ribulose) (RBK_L1), EC 2.7.1.16
   ATP + L-Ribulose -> ADP + H+ + L-Ribulose 5-phosphate  (cytosol)
   Genes: Lelliottia_amnigena_S18_bc18__testmultiplegenomes.RAST.CDS.3580

25. Xylulokinase (XYLK), EC 2.7.1.17
   ATP + D-xylulose -> ADP + H+ + D-xylulose 5-phosphate(2-)  (cytosol)
   Genes: Lelliottia_amnigena_S18_bc18__testmultiplegenomes.RAST.CDS.3036

Genes: Lelliottia_amnigena_S18_bc18__testmultiplegenomes.RAST.CDS.2797, Lelliottia_amnigena_S18_bc18__testmultiplegenomes.RAST.CDS.3496, Lelliottia_amnigena_S18_bc18__testmultiplegenomes.RAST.CDS.664, Lelliottia_amnigena_S18_bc18__testmultiplegenomes.RAST.CDS.665, Lelliottia_amnigena_S18_bc18__testmultiplegenomes.RAST.CDS.1901, Lelliottia_amnigena_S18_bc18__testmultiplegenomes.RAST.CDS.1102, Lelliottia_amnigena_S18_bc18__testmultiplegenomes.RAST.CDS.667, Lelliottia_amnigena_S18_bc18__testmultiplegenomes.RAST.CDS.666, Lelliottia_amnigena_S18_bc18__testmultiplegenomes.RAST.CDS.4320, Lelliottia_amnigena_S18_bc18__testmultiplegenomes.RAST.CDS.3649, Lelliottia_amnigena_S18_bc18__testmultiplegenomes.RAST.CDS.1008, Lelliottia_amnigena_S18_bc18__testmultiplegenomes.RAST.CDS.2470, Lelliottia_amnigena_S18_bc18__testmultiplegenomes.RAST.CDS.2721, Lelliottia_amnigena_S18_bc18__testmultiplegenomes.RAST.CDS.4234, Lelliottia_amnigena_S18_bc18__testmultiplegenomes.RAST.CDS.3498, Lelliottia_amnigena_S18_bc18__testmultiplegenomes.RAST.CDS.543, Lelliottia_amnigena_S18_bc18__testmultiplegenomes.RAST.CDS.3201, Lelliottia_amnigena_S18_bc18__testmultiplegenomes.RAST.CDS.3202, Lelliottia_amnigena_S18_bc18__testmultiplegenomes.RAST.CDS.3580, Lelliottia_amnigena_S18_bc18__testmultiplegenomes.RAST.CDS.2410, Lelliottia_amnigena_S18_bc18__testmultiplegenomes.RAST.CDS.1896, Lelliottia_amnigena_S18_bc18__testmultiplegenomes.RAST.CDS.3529, Lelliottia_amnigena_S18_bc18__testmultiplegenomes.RAST.CDS.1398, Lelliottia_amnigena_S18_bc18__testmultiplegenomes.RAST.CDS.1397, Lelliottia_amnigena_S18_bc18__testmultiplegenomes.RAST.CDS.1400, Lelliottia_amnigena_S18_bc18__testmultiplegenomes.RAST.CDS.1904, Lelliottia_amnigena_S18_bc18__testmultiplegenomes.RAST.CDS.1399, Lelliottia_amnigena_S18_bc18__testmultiplegenomes.RAST.CDS.1295, Lelliottia_amnigena_S18_bc18__testmultiplegenomes.RAST.CDS.1296, Lelliottia_amnigena_S18_bc18__testmultiplegenomes.RAST.CDS.3036